# Biotin metabolism - Pseudomonas tussilaginis
KEGG pathway ptus00780
Organism: Pseudomonas tussilaginis (Prokaryotes > Bacteria > other Gammaproteobacteria > Pseudomonas)
The steps and any description are KEGG's general ones. This genome's genes are matched to them by orthology.
Only part of this genome's gene assignments is listed here.
Class: Metabolism > Metabolism of cofactors and vitamins

Biotin biosynthesis, pimeloyl-ACP/CoA => biotin (module M00123, partly present)
1. Pimeloyl-[acyl-carrier protein] => 8-Amino-7-oxononanoate. Pimeloyl-[acyl-carrier protein] + L-Alanine <=> 8-Amino-7-oxononanoate + Acyl-carrier protein + CO2 (R10124, EC 2.3.1.47). Catalysed by 8-amino-7-oxononanoate synthase: bioF (QC631_001390).
2. New starting compound: Pimeloyl-CoA => 8-Amino-7-oxononanoate. Pimeloyl-CoA + L-Alanine <=> 8-Amino-7-oxononanoate + CoA + CO2 (R03210, EC 2.3.1.47). Catalysed by 8-amino-7-oxononanoate synthase: bioF.
3. 8-Amino-7-oxononanoate => 7,8-Diaminononanoate. Reaction R03231.
4. 7,8-Diaminononanoate => Dethiobiotin. ATP + 7,8-Diaminononanoate + CO2 <=> ADP + Orthophosphate + Dethiobiotin (R03182, EC 6.3.3.3). Catalysed by dethiobiotin synthetase: bioD (QC631_001405).
5. Dethiobiotin => Biotin. Dethiobiotin + Sulfur donor + 2 S-Adenosyl-L-methionine + 2 e- + 2 H+ <=> Biotin + 2 L-Methionine + 2 5'-Deoxyadenosine (R01078, EC 2.8.1.6). Catalysed by biotin synthase: bioB (QC631_001385).

Further reactions
Malonyl-[acp] methyl ester => 3-Ketoglutaryl-[acp] methyl ester. Malonyl-[acp] methyl ester + Malonyl-[acyl-carrier protein] <=> 3-Ketoglutaryl-[acp] methyl ester + CO2 + Acyl-carrier protein (R10115, EC 2.3.1.179, 2.3.1.41). Catalysed by 3-oxoacyl-[acyl-carrier-protein] synthase I: fabB (QC631_016975); 3-oxoacyl-[acyl-carrier-protein] synthase II: fabF (QC631_006830).
Glutaryl-[acp] methyl ester => 3-Ketopimeloyl-[acp] methyl ester. Glutaryl-[acp] methyl ester + Malonyl-[acyl-carrier protein] <=> 3-Ketopimeloyl-[acp] methyl ester + CO2 + Acyl-carrier protein (R10119, EC 2.3.1.179, 2.3.1.41). Catalysed by 3-oxoacyl-[acyl-carrier-protein] synthase I: fabB; 3-oxoacyl-[acyl-carrier-protein] synthase II: fabF.
8-Amino-7-(carboxyamino)nonanoate => Dethiobiotin. 8-Amino-7-(carboxyamino)nonanoate + ATP <=> Dethiobiotin + ADP + Orthophosphate (R12934, EC 6.3.3.3). Catalysed by dethiobiotin synthetase: bioD.
Biotin => Biotinyl-5'-AMP. ATP + Biotin <=> Diphosphate + Biotinyl-5'-AMP (R01074, EC 6.3.4.15). Catalysed by BirA family transcriptional regulator, biotin operon repressor / biotin---[acetyl-CoA-carboxylase] ligase: birA (QC631_001790).
Biotinyl-5'-AMP => Holo-[carboxylase]. Biotinyl-5'-AMP + Apo-[carboxylase] <=> AMP + Holo-[carboxylase] (R05145, EC 6.3.4.15). Catalysed by BirA family transcriptional regulator, biotin operon repressor / biotin---[acetyl-CoA-carboxylase] ligase: birA.
